Pathway: Sesquiterpenoid and triterpenoid biosynthesis - Isosphaera pallida
KEGG pathway ipa00909
Organism: Isosphaera pallida (Prokaryotes > Bacteria > Planctomycetota > Isosphaera)
Genes are placed on KEGG's reference pathway by orthology. The organism may not use every step.
Class: Metabolism > Metabolism of terpenoids and polyketides

Sesquiterpenoids (C15 terpenoids) are a group of terpenoids consisting of three isoprene units. They are derive from farnesyl diphosphate (FPP) and can be cyclized to produce various skeletal structures. Sesquiterpenoid biosynthesis begins with the loss of diphosphate from FPP under the action of sesquiterpene synthesis enzymes, generating an allylic cation that is highly susceptible to intramolecular attacks. Cyclization of the farnesyl cation may take place onto either of the remaining double bonds with the result that 6-, 10-, or 11-membered rings may be formed. Many sesquiterpenoids have been isolated from plants, fungi, marine organisms, and Streptomyces species. This map shows a few examples of acyclic and cyclic sesquiterpenoids.

Reactions:
Squalene <=> Diploptene (R07322, EC 5.4.99.17). Catalysed by squalene-hopene/tetraprenyl-beta-curcumene cyclase: Isop_2195, Isop_2285.
Squalene => Diplopterol. Squalene + H2O <=> Diplopterol (R07323, EC 4.2.1.129). Catalysed by squalene-hopene/tetraprenyl-beta-curcumene cyclase: Isop_2195, Isop_2285.
